Organism: Myxococcus xanthus DK 1622. Proteins placed by automatic annotation (unreviewed entries).

Sub-pathway: L-histidine from 5-phospho-alpha-D-ribose 1-diphosphate
Step 1 of 9: ATP phosphoribosyltransferase (EC 2.4.2.17). Genes: hisG (MXAN_4230, Q1D4L8)
  1-(5-phospho-beta-D-ribosyl)-ATP + diphosphate = 5-phospho-alpha-D-ribose 1-diphosphate + ATP [RHEA:18473]
Step 3 of 9: phosphoribosyl-AMP cyclohydrolase (EC 3.5.4.19); phosphoribosyl-ATP diphosphatase (EC 3.6.1.31). Genes: hisI (MXAN_4222, Q1D4M6)
  1-(5-phospho-beta-D-ribosyl)-5'-AMP + H2O = 1-(5-phospho-beta-D-ribosyl)-5-[(5-phospho-beta-D-ribosylamino)methylideneamino]imidazole-4-carboxamide [RHEA:20049]
  1-(5-phospho-beta-D-ribosyl)-ATP + H2O = 1-(5-phospho-beta-D-ribosyl)-5'-AMP + diphosphate + H(+) [RHEA:22828]
Step 5 of 9: imidazole glycerol-phosphate synthase (EC 4.3.2.10); glutaminase (EC 3.5.1.2). Genes: hisH (MXAN_4227, Q1D4M1)
  5-[(5-phospho-1-deoxy-D-ribulos-1-ylimino)methylamino]-1-(5-phospho-beta-D-ribosyl)imidazole-4-carboxamide + L-glutamine = D-erythro-1-(imidazol-4-yl)glycerol 3-phosphate + 5-amino-1-(5-phospho-beta-D-ribosyl)imidazole-4-carboxamide + L-glutamate + H(+) [RHEA:24793]
  L-glutamine + H2O = L-glutamate + NH4(+) [RHEA:15889]
Step 7 of 9: histidinol-phosphate transaminase (EC 2.6.1.9). Genes: hisC (MXAN_4038, Q1D556)
  L-histidinol phosphate + 2-oxoglutarate = 3-(imidazol-4-yl)-2-oxopropyl phosphate + L-glutamate [RHEA:23744]
Step 8 of 9: histidinol-phosphatase (EC 3.1.3.15). Genes: MXAN_4223 (Q1D4M5)
  L-histidinol phosphate + H2O = L-histidinol + phosphate [RHEA:14465]
Step 9 of 9: histidinol dehydrogenase (EC 1.1.1.23). Genes: hisD (MXAN_4229, Q1D4L9)
  L-histidinol + 2 NAD(+) + H2O = L-histidine + 2 NADH + 3 H(+) [RHEA:20641]

Not placed at a step:
Other members. Genes: hisB (MXAN_4225, Q1D4M3)

Pathway: L-histidine biosynthesis (amino-acid biosynthesis) in Myxococcus xanthus DK 1622.
